Crown root development

Organism: Nymphaea colorata
Source: Plant Reactome R-NCO-9030680

Inferred computationally, by protein orthology, from the curated rice pathway; names of forms and residue numbers follow that pathway's proteins.

Part of: Root structure development

Steps (the source gives no order; links and order are inferred where one step's product is used by another):

Step 1: Expression of CRL6
Outputs: NC1G0133650
Takes place in: nucleoplasm
Next: step 2

Step 2: Expression of IAA6
Outputs: Homologues of OsIAA18 - Auxin-responsive Aux/IAA gene family member (LOC_OS05G44810)
Takes place in: nucleoplasm
Activated by: NC1G0133650
Where:
  Homologues of OsIAA18 - Auxin-responsive Aux/IAA gene family member (LOC_OS05G44810) = any of NC1G0131200, NC6G0039610

Step 3: Expression of FSM
Outputs: NC2G0056800
Takes place in: nucleoplasm

Members (4): NC1G0131200, NC1G0133650, NC2G0056800, NC6G0039610